Isopentenyl diphosphate biosynthesis via DXP pathway in Rhodanobacter lindaniclasticus

Class: Isoprenoid biosynthesis. Proteins placed by automatic annotation (unreviewed entries).

Sub-pathway: isopentenyl diphosphate from 1-deoxy-D-xylulose 5-phosphate
Step 1 of 6: 1-deoxy-D-xylulose-5-phosphate reductoisomerase (EC 1.1.1.267). Genes: dxr (B1991_03815, A0A4S3KJP8)
  2-C-methyl-D-erythritol 4-phosphate + NADP(+) = 1-deoxy-D-xylulose 5-phosphate + NADPH + H(+) [RHEA:13717]
Step 2 of 6: 2-C-methyl-D-erythritol 4-phosphate cytidylyltransferase (EC 2.7.7.60). Genes: ispD (B1991_12280, A0A4S3KF91)
  2-C-methyl-D-erythritol 4-phosphate + CTP + H(+) = 4-CDP-2-C-methyl-D-erythritol + diphosphate [RHEA:13429]
Step 3 of 6: 4-(cytidine 5'-diphospho)-2-C-methyl-D-erythritol kinase (EC 2.7.1.148). Genes: ispE (B1991_14655, A0A4S3KCC1)
  4-CDP-2-C-methyl-D-erythritol + ATP = 4-CDP-2-C-methyl-D-erythritol 2-phosphate + ADP + H(+) [RHEA:18437]
Step 4 of 6: 2-C-methyl-D-erythritol 2,4-cyclodiphosphate synthase (EC 4.6.1.12). Genes: ispF (B1991_12285, A0A4S3KDN3)
  4-CDP-2-C-methyl-D-erythritol 2-phosphate = 2-C-methyl-D-erythritol 2,4-cyclic diphosphate + CMP [RHEA:23864]
Step 5 of 6: (E)-4-hydroxy-3-methylbut-2-enyl-diphosphate synthase (flavodoxin) (EC 1.17.7.3). Genes: ispG (B1991_17570, A0A4S3K7Z9)
  (2E)-4-hydroxy-3-methylbut-2-enyl diphosphate + oxidized [flavodoxin] + H2O + 2 H(+) = 2-C-methyl-D-erythritol 2,4-cyclic diphosphate + reduced [flavodoxin] [RHEA:43604]
Step 6 of 6: 4-hydroxy-3-methylbut-2-enyl diphosphate reductase (EC 1.17.7.4). Genes: ispH (B1991_13110, A0A4S3KD93)
  dimethylallyl diphosphate + 2 oxidized [2Fe-2S]-[ferredoxin] + H2O = (2E)-4-hydroxy-3-methylbut-2-enyl diphosphate + 2 reduced [2Fe-2S]-[ferredoxin] + 2 H(+) [RHEA:24825]
  isopentenyl diphosphate + 2 oxidized [2Fe-2S]-[ferredoxin] + H2O = (2E)-4-hydroxy-3-methylbut-2-enyl diphosphate + 2 reduced [2Fe-2S]-[ferredoxin] + 2 H(+) [RHEA:24488]
